One subsystem of AGORA2 Providencia rettgeri Dmel1, a genome-scale metabolic model of Providencia rettgeri Dmel1, version 2.01: 3 reactions and 5 genes.
Reactions are grouped by the subsystem they have in other AGORA2 strains.

- L-cysteate(1-) + proton → Carbon dioxide + Taurine in the cytoplasm. 3-Sulfoalanine Carboxy-Lyase (EC 4.1.1.15, 4.1.1.29), encoded by WP_042851454.1 or speA. Rhea 25224; KEGG R01682; MetaNetX MNXR101032.
- L-arginine + Taurine ⇌ Ornithine + Taurocyamine in the cytoplasm. L-arginine:taurine amidinotransferase, encoded by OOC_RS18250 or tal.
- Water + Hypotaurine + Nicotinamide adenine dinucleotide ⇌ proton + Nicotinamide adenine dinucleotide - reduced + Taurine in the cytoplasm. Hypotaurine:NAD+ Oxidoreductase, encoded by gorA. MetaNetX MNXR105333.

Genes: WP_042851454.1, speA, OOC_RS18250, tal, gorA

Subsystem: Taurine and hypotaurine metabolism